L-alanine degradation via dehydrogenase pathway in Lederbergia lenta

Class: Amino-acid degradation. Proteins placed by automatic annotation (unreviewed entries).

Sub-pathway: NH(3) and pyruvate from L-alanine
Step 1 of 1: alanine dehydrogenase (EC 1.4.1.1). Genes: ald1 (NCTC4824_02910, A0A2X4WLZ9)
  L-alanine + NAD(+) + H2O = pyruvate + NH4(+) + NADH + H(+) [RHEA:18405]
